Organism: Pycnonotus jocosus. Proteins placed by automatic annotation (unreviewed entries).

Other members. Genes: Elp6 (PYCJOC_R06746, A0A7L2NH15), Urm1 (PYCJOC_R04657, A0A7L2NH16), Elp4 (PYCJOC_R07082, A0A7L2NZQ8), Elp2 (PYCJOC_R07067, A0A7L2PEV5)

Pathway: 5-methoxycarbonylmethyl-2-thiouridine-tRNA biosynthesis (trna modification) in Pycnonotus jocosus.
